Ether lipid biosynthesis in Galleria mellonella

Class: Glycerolipid metabolism. Proteins placed by automatic annotation (unreviewed entries).

Member: alkylglycerone-phosphate synthase (EC 2.5.1.26). Genes: LOC113510875 (A0A6J1WAD0)
  a long chain fatty alcohol + a 1-acylglycerone 3-phosphate = a 1-O-alkylglycerone 3-phosphate + a long-chain fatty acid + H(+) [RHEA:36171]
